Organism: Citrus clementina
Source: MapMan bin assignment (PLAZA 5.0)

Genes assigned to this bin (2):
- LOC18054820 (serine/threonine-protein kinase RIPK)
- LOC18055903 (serine/threonine-protein kinase RIPK)

MapMan bin: External stimuli response > pathogen > effector-triggered immunity (ETI) network > RIN4-RPM1 immune signalling > RIN4-protein kinase (RIPK)
Identifier: 26.9.2.2.3
Parent bin: External stimuli response > pathogen > effector-triggered immunity (ETI) network > RIN4-RPM1 immune signalling
